luteolin biosynthesis

Organism: Anacardium occidentale
Source: CashewCyc enzyme list, placed on PMN pathways by enzyme name (computationally predicted pathway/genome database)

Reaction steps:
1. (2S)-naringenin + 2-oxoglutarate + dioxygen => apigenin + succinate + CO2 + H2O + H+ (EC 1.14.11.22; RXN-7686)
   no enzyme is linked to this step in the database
2. (2S)-naringenin + dioxygen + NADPH => apigenin + NADP+ + 2 H2O (EC 1.14.13; RXN-7650)
   enzyme: apigenin synthase, encoded by Anaoc.0012s0035
3. apigenin + a reduced [NADPH-hemoprotein reductase] + dioxygen => luteolin + an oxidized [NADPH-hemoprotein reductase] + H2O (EC 1.14.14.82; RXN66-587)
   no enzyme is linked to this step in the database
   follows step 1
4. (2S)-naringenin + dioxygen + NADPH => (2S)-eriodictyol + NADP+ + H2O (EC 1.14.14.82; RXN-7652)
   enzyme: flavonoid 3'-monooxygenase, encoded by Anaoc.0002s0714, Anaoc.0003s0244, Anaoc.0002s1847, Anaoc.0003s0405, Anaoc.0004s0744, Anaoc.0006s1680, Anaoc.0004s0986, Anaoc.0924s0006, Anaoc.0691s0005, Anaoc.0004s2291, Anaoc.0013s0825, Anaoc.0741s0002, Anaoc.0013s0824, Anaoc.0013s0822, Anaoc.0015s0230, Anaoc.0015s0607
5. (2S)-eriodictyol + 2-oxoglutarate + dioxygen => luteolin + succinate + CO2 + H2O (EC 1.14.11.22; RXN-7687)
   no enzyme is linked to this step in the database
6. H+ + (2S)-eriodictyol + NADPH + dioxygen => luteolin + NADP+ + 2 H2O (EC 1.14.13; RXN-7653)
   no enzyme is linked to this step in the database
   follows step 4

Genes (17): Anaoc.0012s0035, Anaoc.0002s0714, Anaoc.0003s0244, Anaoc.0002s1847, Anaoc.0003s0405, Anaoc.0004s0744, Anaoc.0006s1680, Anaoc.0004s0986, Anaoc.0924s0006, Anaoc.0691s0005, Anaoc.0004s2291, Anaoc.0013s0825, Anaoc.0741s0002, Anaoc.0013s0824, Anaoc.0013s0822, Anaoc.0015s0230, Anaoc.0015s0607

Identifier: PWY-5060
Pathway class: Flavone Biosynthesis
Linked pathways: (2S)-naringenin -> flavonoid biosynthesis
Evidence in the reference record: experimental
References: PMID 10652133, 3738520, 11130659, 11516175, 16137727, 2221917, 12782296, 11773526

Summary (from the reference record of this pathway):
General background: Flavones such as apigenin and luteolin represent one of the most abundant and important subclasses of the 9000 flavonoids described so far [PMID 10652133]. Flavones belong to the most widespread compounds in plants and have been found in all major land-plant lineages. The biosynthesis of flavones has been studied intensively because of their contribution to unique physiological and developmental processes in plants. Luteolin has a defined role as a signalling molecule involved in the induction and expression of nodulation genes [PMID 3738520]. Flavones in general have been demonstrated to be significantly involved in the evolvement of the preferred attractant for bee pollinators, i.e. blue flower colours which are restricted to the higher developed angiosperm plant families [PMID 11130659]. In addition, flavones possess antioxidative activity [PMID 11516175] frequently employed in the prevention of cancer and coronary heart disease [PMID 16137727]. About the pathway: The oxidation of flavanones to flavones is catalyzed by flavone synthases introducing a double bound between the C atoms 2 and 3 of the C-ring. Interestingly, the biosynthesis of flavone is carried out by two completely different flavone synthases, i.e. flavone synthase I (EC 1.14.11.22) and flavone synthase II. While flavone synthase II (FNS II), a membrane bound cytochrome P450 dependent monooxygenase is found in many plant families the soluble dioxygenase flavone synthase I (FNS I) has only been isolated from members of the Apiacea family to date [PMID 2221917]. FNS I belongs to the family of 2-oxoglutarate-dependent dioxygenases which are involved in many different metabolic processes of plants, bacteria, fungi and animals [PMID 11516175]. Among the five 2-oxoglutarate-dependent enzymes involved in flavonoid biosynthesis (compare flavonol biosynthesis) FNS I is considered highly pathway specific because of its distinct substrate specificity [PMID 12782296]. The flavone synthases I and II catalyze the 2,3-desaturation of the flavanone in one step, i.e. the formation of apigenin from naringnin and luteollin from eriodictyol, respectively (this pathway). Although it had been suggested that FSN I may catalyze a sequential C3 hydroxylation and dehydration a vicinal desaturation without the release of a free intermediate was experimentally verified [PMID 12782296]. The formation of the dihydroxylated B-ring compound luteolin requires an additional hydroxylation step carried out by the cytochrome P450 dependent monooxygenase flavonoid 3'(β)-hydroxylase [PMID 11773526]. The two possible routes leading to luteolin (via eridictyol or apigenin) are displayed in this pathway.
